One subsystem of Path2Models BMID000000140487, a genome-scale metabolic model of Chlamydomonas reinhardtii: 48 reactions and 23 genes.
The model assigns no subsystems; reactions are grouped by the KEGG pathway of their KEGG reaction, so a group may be only a fragment of its pathway. Arrows are two-way because the pipeline did not curate directions.

- H2O + Hexadecenoyl-[acyl-carrier protein] <-> holo-[acyl-carrier protein] + palmitoleate in the intracellular. R08162 (EC 3.1.2.-, 3.1.2.14), encoded by CHLRE_06g256750v5.
- CO(2) + 3-Oxostearoyl-[acp] + holo-[acyl-carrier protein] <-> carboxyacetyl-[acyl-carrier protein] + palmitoyl-[acyl-carrier protein] in the intracellular. R07762 (EC 2.3.1.179, 2.3.1.199, 2.3.1.41), encoded by CHLRE_10g438050v5 or CHLRE_07g335300v5.
- 2 H2O + an oxidized electron acceptor + Hexadecenoyl-[acyl-carrier protein] <-> AH2 + dioxygen + palmitoyl-[acyl-carrier protein] in the intracellular. R08161 (EC 1.14.19.2), encoded by CHLRE_17g701700v5.
- Oleoyl-[acyl-carrier protein] + 2 H2O + an oxidized electron acceptor <-> Octadecanoyl-[acyl-carrier protein] + AH2 + dioxygen in the intracellular. Acyl-[acyl-carrier-protein],hydrogen-donor:oxygen oxidoreductase (EC 1.14.19.2), encoded by CHLRE_17g701700v5 or CHLRE_09g397250v5.
- H(+) + NADH(2-) + (2E)-Octadecenoyl-[acp] <-> Octadecanoyl-[acyl-carrier protein] + NAD(+) in the intracellular. R07765 (EC 1.3.1.93), encoded by CHLRE_06g294950v5 or CHLRE_14g615050v5.
- stearate + holo-[acyl-carrier protein] <-> Octadecanoyl-[acyl-carrier protein] + H2O in the intracellular. R08163 (EC 3.1.2.14), encoded by CHLRE_06g256750v5.
- H(+) + NADH(2-) + trans-Hexadec-2-enoyl-[acp] <-> NAD(+) + palmitoyl-[acyl-carrier protein] in the intracellular. Hexadecanoyl-[acyl-carrier protein]:malonyl-CoA C-acyltransferase(decarboxylating, oxoacyl- and enoyl-reducing) (EC 1.3.1.9, 2.3.1.86), encoded by CHLRE_06g294950v5.
- H(+) + trans-Hexadec-2-enoyl-[acp] + NADPH <-> NADP(+) + palmitoyl-[acyl-carrier protein] in the intracellular. Hexadecanoyl-[acyl-carrier protein:malonyl-CoA C-acyltransferase(decarboxylating, oxoacyl- and enoyl-reducing and thioester-hydrolysing) (EC 1.3.1.10, 2.3.1.85), encoded by CHLRE_06g294950v5.
- H(+) + 3-Oxostearoyl-[acp] + NADPH <-> 3-Hydroxyoctadecanoyl-[acp] + NADP(+) in the intracellular. R07763 (EC 1.1.1.100), encoded by CHLRE_03g172000v5 or CHLRE_03g213313v5.
- H2O + (2E)-Octadecenoyl-[acp] <-> 3-Hydroxyoctadecanoyl-[acp] in the intracellular. R07764 (EC 4.2.1.134), encoded by CHLRE_03g208050v5 or CHLRE_08g363500v5.
- H(+) + 3-oxopalmitoyl-[acyl-carrier protein] + NADPH <-> (3R)-3-Hydroxypalmitoyl-[acyl-carrier protein] + NADP(+) in the intracellular. (3R)-3-Hydroxypalmitoyl-[acyl-carrier-protein]:NADP+ oxidoreductase (EC 1.1.1.100, 2.3.1.85, 2.3.1.86), encoded by CHLRE_03g172000v5 or CHLRE_03g213313v5.
- H2O + trans-Hexadec-2-enoyl-[acp] <-> (3R)-3-Hydroxypalmitoyl-[acyl-carrier protein] in the intracellular. (3R)-3-Hydroxypalmitoyl-[acyl-carrier-protein] hydro-lyase (EC 2.3.1.85, 2.3.1.86, 4.2.1.59, 4.2.1.61), encoded by CHLRE_03g208050v5.
- H(+) + 3-Oxotetradecanoyl-[acp] + NADPH <-> (3R)-3-Hydroxytetradecanoyl-[acyl-carrier protein] + NADP(+) in the intracellular. (3R)-3-Hydroxytetradecanoyl-[acyl-carrier-protein]:NADP+ oxidoreductase (EC 1.1.1.100, 2.3.1.85, 2.3.1.86), encoded by CHLRE_03g172000v5 or CHLRE_03g213313v5.
- H2O + trans-Tetradec-2-enoyl-[acp] <-> (3R)-3-Hydroxytetradecanoyl-[acyl-carrier protein] in the intracellular. (3R)-3-Hydroxypalmitoyl-[acyl-carrier-protein] hydro-lyase (EC 2.3.1.85, 2.3.1.86, 4.2.1.59, 4.2.1.61), encoded by CHLRE_03g208050v5.
- H(+) + 3-Oxododecanoyl-[acp] + NADPH <-> (R)-3-Hydroxydodecanoyl-[acp] + NADP(+) in the intracellular. (3R)-3-Hydroxydodecanoyl-[acyl-carrier-protein]:NADP+ oxidoreductase (EC 1.1.1.100, 2.3.1.85, 2.3.1.86), encoded by CHLRE_03g172000v5 or CHLRE_03g213313v5.
- H2O + trans-Dodec-2-enoyl-[acp] <-> (R)-3-Hydroxydodecanoyl-[acp] in the intracellular. (3R)-3-Hydroxybutanoyl-[acyl-carrier-protein] hydro-lyase (EC 2.3.1.85, 2.3.1.86, 4.2.1.58, 4.2.1.59, 4.2.1.60, 4.2.1.61), encoded by CHLRE_03g208050v5.
- H(+) + 3-Oxodecanoyl-[acp] + NADPH <-> (3R)-3-Hydroxydecanoyl-[acyl-carrier protein] + NADP(+) in the intracellular. (3R)-3-Hydroxydecanoyl-[acyl-carrier-protein]:NADP+ oxidoreductase (EC 1.1.1.100, 2.3.1.85, 2.3.1.86), encoded by CHLRE_03g172000v5 or CHLRE_03g213313v5.
- H2O + trans-Dec-2-enoyl-[acp] <-> (3R)-3-Hydroxydecanoyl-[acyl-carrier protein] in the intracellular. (3R)-3-Hydroxybutanoyl-[acyl-carrier-protein] hydro-lyase (EC 2.3.1.85, 2.3.1.86, 4.2.1.58, 4.2.1.59, 4.2.1.60, 4.2.1.61), encoded by CHLRE_03g208050v5.
- H(+) + 3-Oxooctanoyl-[acp] + NADPH <-> (3R)-3-Hydroxyoctanoyl-[acyl-carrier protein] + NADP(+) in the intracellular. (3R)-3-Hydroxyoctanoyl-[acyl-carrier-protein]:NADP+ oxidoreductase (EC 1.1.1.100, 2.3.1.85, 2.3.1.86), encoded by CHLRE_03g172000v5 or CHLRE_03g213313v5.
- H2O + trans-Oct-2-enoyl-[acp] <-> (3R)-3-Hydroxyoctanoyl-[acyl-carrier protein] in the intracellular. (3R)-3-Hydroxybutanoyl-[acyl-carrier-protein] hydro-lyase (EC 2.3.1.85, 2.3.1.86, 4.2.1.58, 4.2.1.59, 4.2.1.61), encoded by CHLRE_03g208050v5.
- H(+) + 3-Oxohexanoyl-[acp] + NADPH <-> (R)-3-Hydroxyhexanoyl-[acp] + NADP(+) in the intracellular. (3R)-3-Hydroxyhexanoyl-[acyl-carrier-protein]:NADP+ oxidoreductase (EC 1.1.1.100, 2.3.1.85, 2.3.1.86), encoded by CHLRE_03g172000v5 or CHLRE_03g213313v5.
- H2O + trans-Hex-2-enoyl-[acp] <-> (R)-3-Hydroxyhexanoyl-[acp] in the intracellular. (3R)-3-Hydroxybutanoyl-[acyl-carrier-protein] hydro-lyase (EC 2.3.1.85, 2.3.1.86, 4.2.1.58, 4.2.1.59), encoded by CHLRE_03g208050v5.
- H(+) + acetoacetyl-[acyl-carrier protein] + NADPH <-> NADP(+) + (3R)-3-Hydroxybutanoyl-[acyl-carrier protein] in the intracellular. (3R)-3-Hydroxybutanoyl-[acyl-carrier protein]:NADP+ oxidoreductase (EC 1.1.1.100, 2.3.1.85, 2.3.1.86), encoded by CHLRE_03g172000v5 or CHLRE_03g213313v5.
- H2O + But-2-enoyl-[acyl-carrier protein] <-> (3R)-3-Hydroxybutanoyl-[acyl-carrier protein] in the intracellular. (3R)-3-Hydroxybutanoyl-[acyl-carrier-protein] hydro-lyase (EC 4.2.1.58, 4.2.1.59), encoded by CHLRE_03g208050v5.
- H(+) + trans-Tetradec-2-enoyl-[acp] + NADPH <-> NADP(+) + myristoyl-[acyl-carrier protein] in the intracellular. Tetradecanoyl-[acyl-carrier protein]:malonyl-CoA C-acyltransferase(decarboxylating, oxoacyl- and enoyl-reducing and thioester-hydrolysing) (EC 1.3.1.10, 2.3.1.85), encoded by CHLRE_06g294950v5.
- CO(2) + 3-oxopalmitoyl-[acyl-carrier protein] + holo-[acyl-carrier protein] <-> carboxyacetyl-[acyl-carrier protein] + myristoyl-[acyl-carrier protein] in the intracellular. Tetradecanoyl-[acyl-carrier protein]:malonyl-[acyl-carrier-protein] C-acyltransferase (decarboxylating) (EC 2.3.1.179, 2.3.1.180, 2.3.1.41, 2.3.1.85, 2.3.1.86), encoded by CHLRE_10g438050v5 or CHLRE_07g335300v5.
- acetyl-[acyl-carrier protein] + carboxyacetyl-[acyl-carrier protein] <-> acetoacetyl-[acyl-carrier protein] + CO(2) + holo-[acyl-carrier protein] in the intracellular. Acyl-[acyl-carrier-protein]:malonyl-[acyl-carrier-protein] C-acyltransferase (decarboxylating) (EC 2.3.1.179, 2.3.1.180, 2.3.1.41, 2.3.1.85, 2.3.1.86), encoded by CHLRE_04g216950v5 or CHLRE_10g438050v5 or CHLRE_07g335300v5.
- oleate + holo-[acyl-carrier protein] <-> Oleoyl-[acyl-carrier protein] + H2O in the intracellular. Oleoyl-[acyl-carrier-protein] hydrolase (EC 3.1.2.14), encoded by CHLRE_06g256750v5.
- CoA + acetyl-[acyl-carrier protein] <-> acetyl-CoA(4-) + holo-[acyl-carrier protein] in the intracellular. acetyl-CoA:[acyl-carrier-protein] S-acetyltransferase (EC 2.3.1.179, 2.3.1.180, 2.3.1.38, 2.3.1.41, 2.3.1.85, 2.3.1.86), encoded by CHLRE_04g216950v5.
- CO(2) + 3-Oxotetradecanoyl-[acp] + holo-[acyl-carrier protein] <-> carboxyacetyl-[acyl-carrier protein] + a dodecanoyl-[acp] in the intracellular. dodecanoyl-[acyl-carrier-protein]:malonyl-[acyl-carrier-protein] C-acyltransferase (decarboxylating) (EC 2.3.1.179, 2.3.1.180, 2.3.1.41, 2.3.1.85, 2.3.1.86), encoded by CHLRE_10g438050v5 or CHLRE_07g335300v5.
- H(+) + NADH(2-) + trans-Dodec-2-enoyl-[acp] <-> a dodecanoyl-[acp] + NAD(+) in the intracellular. Dodecanoyl-[acyl-carrier protein]:malonyl-CoA C-acyltransferase(decarboxylating, oxoacyl- and enoyl-reducing) (EC 1.3.1.9, 2.3.1.86), encoded by CHLRE_06g294950v5.
- H(+) + trans-Dodec-2-enoyl-[acp] + NADPH <-> NADP(+) + a dodecanoyl-[acp] in the intracellular. Dodecanoyl-[acyl-carrier protein]: malonyl-CoA C-acyltransferase(decarboxylating, oxoacyl- and enoyl-reducing and thioester-hydrolysing) (EC 1.3.1.10, 2.3.1.85), encoded by CHLRE_06g294950v5.
- H(+) + trans-Dec-2-enoyl-[acp] + NADPH <-> decanoyl-[acyl-carrier protein] + NADP(+) in the intracellular. Decanoyl-[acyl-carrier protein]:malonyl-CoA C-acyltransferase(decarboxylating, oxoacyl- and enoyl-reducing and thioester-hydrolysing) (EC 1.3.1.10, 2.3.1.85), encoded by CHLRE_06g294950v5.
- CO(2) + 3-Oxododecanoyl-[acp] + holo-[acyl-carrier protein] <-> decanoyl-[acyl-carrier protein] + carboxyacetyl-[acyl-carrier protein] in the intracellular. Decanoyl-[acyl-carrier protein]:malonyl-[acyl-carrier-protein] C-acyltransferase (decarboxylating) (EC 2.3.1.179, 2.3.1.180, 2.3.1.41, 2.3.1.85, 2.3.1.86), encoded by CHLRE_10g438050v5 or CHLRE_07g335300v5.
- H(+) + NADH(2-) + trans-Dec-2-enoyl-[acp] <-> decanoyl-[acyl-carrier protein] + NAD(+) in the intracellular. Decanoyl-[acyl-carrier protein]:malonyl-CoA C-acyltransferase(decarboxylating, oxoacyl- and enoyl-reducing) (EC 1.3.1.9, 2.3.1.86), encoded by CHLRE_06g294950v5.
- H(+) + NADH(2-) + trans-Tetradec-2-enoyl-[acp] <-> myristoyl-[acyl-carrier protein] + NAD(+) in the intracellular. Tetradecanoyl-[acyl-carrier protein]:malonyl-CoA C-acyltransferase(decarboxylating, oxoacyl- and enoyl-reducing) (EC 1.3.1.9, 2.3.1.86), encoded by CHLRE_06g294950v5.
- H(+) + NADH(2-) + trans-Oct-2-enoyl-[acp] <-> NAD(+) + octanoyl-[acyl-carrier protein] in the intracellular. Octanoyl-[acyl-carrier protein]:malonyl-CoA C-acyltransferase(decarboxylating, oxoacyl- and enoyl-reducing) (EC 1.3.1.9, 2.3.1.86), encoded by CHLRE_06g294950v5.
- H(+) + NADH(2-) + trans-Hex-2-enoyl-[acp] <-> Hexanoyl-[acp] + NAD(+) in the intracellular. Hexanoyl-[acyl-carrier protein]:malonyl-CoA C-acyltransferase(decarboxylating, oxoacyl- and enoyl-reducing) (EC 1.3.1.9, 2.3.1.86), encoded by CHLRE_06g294950v5.
- CO(2) + 3-Oxooctanoyl-[acp] + holo-[acyl-carrier protein] <-> carboxyacetyl-[acyl-carrier protein] + Hexanoyl-[acp] in the intracellular. hexanoyl-[acyl-carrier protein]:malonyl-[acyl-carrier-protein] C-acyltransferase (decarboxylating) (EC 2.3.1.179, 2.3.1.180, 2.3.1.41, 2.3.1.85, 2.3.1.86), encoded by CHLRE_10g438050v5 or CHLRE_07g335300v5.
- H(+) + trans-Hex-2-enoyl-[acp] + NADPH <-> Hexanoyl-[acp] + NADP(+) in the intracellular. Hexanoyl-[acyl-carrier protein]:oxoacyl- and enoyl-reducing and thioester-hydrolysing) (EC 1.3.1.10, 2.3.1.85), encoded by CHLRE_06g294950v5.
- H(+) + trans-Oct-2-enoyl-[acp] + NADPH <-> NADP(+) + octanoyl-[acyl-carrier protein] in the intracellular. Octanoyl-[acyl-carrier protein]:malonyl-CoA C-acyltransferase(decarboxylating, oxoacyl- and enoyl-reducing and thioester-hydrolysing) (EC 1.3.1.10, 2.3.1.85), encoded by CHLRE_06g294950v5.
- H(+) + But-2-enoyl-[acyl-carrier protein] + NADPH <-> Butyryl-[acp] + NADP(+) in the intracellular. Butyryl-[acyl-carrier protein]:malonyl-CoA C-acyltransferase(decarboxylating, oxoacyl- and enoyl-reducing and thioester-hydrolysing) (EC 1.3.1.10), encoded by CHLRE_06g294950v5.
- CO(2) + 3-Oxohexanoyl-[acp] + holo-[acyl-carrier protein] <-> carboxyacetyl-[acyl-carrier protein] + Butyryl-[acp] in the intracellular. butyryl-[acyl-carrier protein]:malonyl-[acyl-carrier-protein] C-acyltransferase (decarboxylating) (EC 2.3.1.179, 2.3.1.180, 2.3.1.41, 2.3.1.85, 2.3.1.86), encoded by CHLRE_10g438050v5 or CHLRE_07g335300v5.
- H(+) + NADH(2-) + But-2-enoyl-[acyl-carrier protein] <-> Butyryl-[acp] + NAD(+) in the intracellular. Butyryl-[acyl-carrier protein]:malonyl-CoA C-acyltransferase(decarboxylating, oxoacyl- and enoyl-reducing) (EC 1.3.1.9, 2.3.1.86), encoded by CHLRE_06g294950v5.
- CO(2) + 3-Oxodecanoyl-[acp] + holo-[acyl-carrier protein] <-> carboxyacetyl-[acyl-carrier protein] + octanoyl-[acyl-carrier protein] in the intracellular. Octanoyl-[acyl-carrier protein]:malonyl-[acyl-carrier-protein] C-acyltransferase (decarboxylating) (EC 2.3.1.179, 2.3.1.180, 2.3.1.41, 2.3.1.85, 2.3.1.86), encoded by CHLRE_10g438050v5 or CHLRE_07g335300v5.
- CoA + carboxyacetyl-[acyl-carrier protein] <-> malonyl-CoA(5-) + holo-[acyl-carrier protein] in the intracellular. Malonyl-CoA:[acyl-carrier-protein] S-malonyltransferase (EC 2.3.1.0, 2.3.1.39, 2.3.1.85, 2.3.1.86), encoded by CHLRE_14g621650v5.
- H(+) + malonyl-CoA(5-) + ADP + phosphate <-> acetyl-CoA(4-) + ATP + bicarbonate in the intracellular. Acetyl-CoA:carbon-dioxide ligase (ADP-forming) (EC 6.4.1.2), encoded by CHLRE_08g373050v5 or CHLRE_08g359350v5 or CHLRE_12g484000v5 or CHLRE_12g519100v5 or CHLRE_17g715250v5.
- diphosphate(3-) + AMP + palmitoyl-CoA <-> palmitate + CoA + ATP in the intracellular. Palmitate:CoA ligase (AMP-forming) (EC 6.2.1.12, 6.2.1.3), encoded by CHLRE_13g566650v5 or CHLRE_03g182050v5 or CHLRE_12g507400v5 or CHLRE_06g299800v5 or CHLRE_16g678213v5.

Genes: CHLRE_06g256750v5, CHLRE_17g701700v5, CHLRE_09g397250v5, CHLRE_06g294950v5, CHLRE_14g615050v5, CHLRE_03g208050v5, CHLRE_08g363500v5, CHLRE_10g438050v5, CHLRE_07g335300v5, CHLRE_03g172000v5, CHLRE_03g213313v5, CHLRE_04g216950v5, CHLRE_14g621650v5, CHLRE_13g566650v5, CHLRE_03g182050v5, CHLRE_12g507400v5, CHLRE_06g299800v5, CHLRE_16g678213v5, CHLRE_08g373050v5, CHLRE_08g359350v5, CHLRE_12g484000v5, CHLRE_12g519100v5, CHLRE_17g715250v5

Subsystem: Fatty acid biosynthesis